A KEGG organism pathway
Organism: Paraburkholderia aromaticivorans (Prokaryotes > Bacteria > Betaproteobacteria > Paraburkholderia)
The steps and any description are KEGG's general ones. This genome's genes are matched to them by orthology.

Reactions:
- L-Glutamate => L-Glutamyl 5-phosphate. ATP + L-Glutamate <=> ADP + L-Glutamyl 5-phosphate (R00239, EC 2.7.2.11). Catalysed by glutamate 5-kinase: CJU94_07740.
- L-Glutamyl 5-phosphate => L-Glutamate 5-semialdehyde. L-Glutamate 5-semialdehyde + Orthophosphate + NADP+ <=> L-Glutamyl 5-phosphate + NADPH + H+ (R03313, EC 1.2.1.41). Catalysed by glutamate-5-semialdehyde dehydrogenase: CJU94_08070.

Name of this pathway: Carbapenem biosynthesis - Paraburkholderia aromaticivorans
KEGG pathway parb00332
Class: Metabolism > Biosynthesis of other secondary metabolites
